A KEGG organism pathway
Organism: Pseudomonas paraeruginosa PA7 (Prokaryotes > Bacteria > other Gammaproteobacteria > Pseudomonas)
Derived from the reference map by orthology, which does not show that the pathway is active here.

## Reactions
* 1,2-Diacyl-sn-glycerol => Phosphatidate. ATP + 1,2-Diacyl-sn-glycerol <=> ADP + Phosphatidate (R02240, EC 2.7.1.107). Catalysed by diacylglycerol kinase (ATP): dgkA (PSPA7_1538).
* Phosphatidylcholine => Choline phosphate + 1,2-Diacyl-sn-glycerol. Phosphatidylcholine + H2O <=> 1,2-Diacyl-sn-glycerol + Choline phosphate (R01312, EC 3.1.4.3). Catalysed by phospholipase C: PSPA7_1801.
* sn-Glycerol 3-phosphate <=> Glycerone phosphate. sn-Glycerol 3-phosphate + NAD+ <=> Glycerone phosphate + NADH + H+ (R00842, EC 1.1.1.94). Catalysed by glycerol-3-phosphate dehydrogenase (NAD(P)+): gpsA (PSPA7_3659).
* 1-Acyl-sn-glycerol 3-phosphate => Phosphatidate. Phosphatidate + CoA <=> 1-Acyl-sn-glycerol 3-phosphate + Acyl-CoA (R02241, EC 2.3.1.51). Catalysed by 1-acyl-sn-glycerol-3-phosphate acyltransferase: PSPA7_0005.
* sn-Glycerol 3-phosphate <=> Glycerone phosphate. sn-Glycerol 3-phosphate + NADP+ <=> Glycerone phosphate + NADPH + H+ (R00844, EC 1.1.1.94). Catalysed by glycerol-3-phosphate dehydrogenase (NAD(P)+): gpsA.
* sn-Glycerol 3-phosphate <=> Glycerone phosphate. sn-Glycerol 3-phosphate + FAD <=> Glycerone phosphate + FADH2 (R00848, EC 1.1.5.3). Catalysed by glycerol-3-phosphate dehydrogenase: glpD (PSPA7_1559), PSPA7_2133.
* sn-Glycerol 3-phosphate => 1-Acyl-sn-glycerol 3-phosphate. sn-Glycerol 3-phosphate + Acyl-CoA <=> 1-Acyl-sn-glycerol 3-phosphate + CoA (R00851, EC 2.3.1.15). Catalysed by glycerol-3-phosphate O-acyltransferase: plsB (PSPA7_1466).
* sn-Glycerol 3-phosphate => 1-Acyl-sn-glycerol 3-phosphate. Acyl phosphate + sn-Glycerol 3-phosphate <=> 1-Acyl-sn-glycerol 3-phosphate + Orthophosphate (R12241, EC 2.3.1.275). Catalysed by acyl phosphate:glycerol-3-phosphate acyltransferase: PSPA7_0724.
* Phosphatidylethanolamine => Ethanolamine phosphate + 1,2-Diacyl-sn-glycerol. Phosphatidylethanolamine + H2O <=> 1,2-Diacyl-sn-glycerol + Ethanolamine phosphate (R02052, EC 3.1.4.3). Catalysed by phospholipase C: PSPA7_1801.
* Phosphatidylglycerol => 1,2-Diacyl-sn-glycerol + 1,2-Diacyl-sn-glycerol. Phosphatidylglycerol + H2O <=> 1,2-Diacyl-sn-glycerol + sn-Glycerol 3-phosphate (R02027, EC 3.1.4.3). Catalysed by phospholipase C: PSPA7_1801.

The pathway described above: Glycerophospholipid metabolism - Pseudomonas paraeruginosa PA7
KEGG pathway pap00564
Class: Metabolism > Lipid metabolism

## Modules complete in this genome
* Phosphatidylethanolamine (PE) biosynthesis, PA => PS => PE (M00093)
